A KEGG organism pathway
Organism: Actinosynnema pretiosum (Prokaryotes > Bacteria > Actinomycetota > Actinosynnema)
Derived from the reference map by orthology, which does not show that the pathway is active here.

Reactions
  L-Tyrosine => L-Tyrosyl-tRNA(Tyr). ATP + L-Tyrosine + tRNA(Tyr) <=> AMP + Diphosphate + L-Tyrosyl-tRNA(Tyr) (R02918, EC 6.1.1.1). Catalysed by tyrosyl-tRNA synthetase: CNX65_27130.
  L-Alanine => L-Alanyl-tRNA. ATP + L-Alanine + tRNA(Ala) <=> AMP + Diphosphate + L-Alanyl-tRNA (R03038, EC 6.1.1.7). Catalysed by alanyl-tRNA synthetase: CNX65_26210.
  L-Arginine => L-Arginyl-tRNA(Arg). ATP + L-Arginine + tRNA(Arg) <=> AMP + Diphosphate + L-Arginyl-tRNA(Arg) (R03646, EC 6.1.1.19). Catalysed by arginyl-tRNA synthetase: CNX65_30315.
  L-Asparaginyl-tRNA(Asn) => L-Aspartyl-tRNA(Asn). L-Asparaginyl-tRNA(Asn) + L-Glutamate + Orthophosphate + ADP <=> L-Aspartyl-tRNA(Asn) + L-Glutamine + ATP + H2O (R04212, EC 6.3.5.6). Catalysed by aspartyl-tRNA(Asn)/glutamyl-tRNA(Gln) amidotransferase subunit A: CNX65_29685, CNX65_23795; aspartyl-tRNA(Asn)/glutamyl-tRNA(Gln) amidotransferase subunit B: CNX65_29675; aspartyl-tRNA(Asn)/glutamyl-tRNA(Gln) amidotransferase subunit C: CNX65_29690.
  L-Cysteine => L-Cysteinyl-tRNA(Cys). ATP + L-Cysteine + tRNA(Cys) <=> AMP + Diphosphate + L-Cysteinyl-tRNA(Cys) (R03650, EC 6.1.1.16). Catalysed by cysteinyl-tRNA synthetase: CNX65_01850.
  Glutaminyl-tRNA => L-Glutamyl-tRNA(Gln). Glutaminyl-tRNA + L-Glutamate + Orthophosphate + ADP <=> L-Glutamyl-tRNA(Gln) + L-Glutamine + ATP + H2O (R03905, EC 6.3.5.7). Catalysed by aspartyl-tRNA(Asn)/glutamyl-tRNA(Gln) amidotransferase subunit A: CNX65_29685, CNX65_23795; aspartyl-tRNA(Asn)/glutamyl-tRNA(Gln) amidotransferase subunit B: CNX65_29675; aspartyl-tRNA(Asn)/glutamyl-tRNA(Gln) amidotransferase subunit C: CNX65_29690.
  Glycine => Glycyl-tRNA(Gly). ATP + Glycine + tRNA(Gly) <=> AMP + Diphosphate + Glycyl-tRNA(Gly) (R03654, EC 6.1.1.14). Catalysed by glycyl-tRNA synthetase: CNX65_06310; glycyl-tRNA synthetase: CNX65_05220.
  L-Histidine => L-Histidyl-tRNA(His). ATP + L-Histidine + tRNA(His) <=> AMP + Diphosphate + L-Histidyl-tRNA(His) (R03655, EC 6.1.1.21). Catalysed by histidyl-tRNA synthetase: CNX65_08495.
  L-Isoleucine => L-Isoleucyl-tRNA(Ile). ATP + L-Isoleucine + tRNA(Ile) <=> AMP + Diphosphate + L-Isoleucyl-tRNA(Ile) (R03656, EC 6.1.1.5). Catalysed by isoleucyl-tRNA synthetase: CNX65_28200.
  L-Leucine => L-Leucyl-tRNA. ATP + L-Leucine + tRNA(Leu) <=> AMP + Diphosphate + L-Leucyl-tRNA (R03657, EC 6.1.1.4). Catalysed by leucyl-tRNA synthetase: CNX65_34945.
  L-Lysine => L-Lysyl-tRNA. ATP + L-Lysine + tRNA(Lys) <=> AMP + Diphosphate + L-Lysyl-tRNA (R03658, EC 6.1.1.6). Catalysed by lysyl-tRNA synthetase, class II: lysS (CNX65_01690), CNX65_04450.
  L-Methionine => L-Methionyl-tRNA. ATP + L-Methionine + tRNA(Met) <=> AMP + Diphosphate + L-Methionyl-tRNA (R03659, EC 6.1.1.10). Catalysed by methionyl-tRNA synthetase: CNX65_03170, CNX65_21060, CNX65_13490, CNX65_24500.
  L-Methionyl-tRNA + 10-Formyltetrahydrofolate <=> Tetrahydrofolate + N-Formylmethionyl-tRNA (R03940, EC 2.1.2.9). Catalysed by methionyl-tRNA formyltransferase: CNX65_05510, CNX65_26000.
  L-Phenylalanine => L-Phenylalanyl-tRNA(Phe). ATP + L-Phenylalanine + tRNA(Phe) <=> AMP + Diphosphate + L-Phenylalanyl-tRNA(Phe) (R03660, EC 6.1.1.20). Catalysed by phenylalanyl-tRNA synthetase alpha chain: CNX65_27225; phenylalanyl-tRNA synthetase beta chain: CNX65_27220.
  L-Proline => L-Prolyl-tRNA(Pro). ATP + L-Proline + tRNA(Pro) <=> AMP + Diphosphate + L-Prolyl-tRNA(Pro) (R03661, EC 6.1.1.15). Catalysed by prolyl-tRNA synthetase: CNX65_28685.
  L-Serine => L-Seryl-tRNA(Ser). ATP + L-Serine + tRNA(Ser) <=> AMP + Diphosphate + L-Seryl-tRNA(Ser) (R03662, EC 6.1.1.11). Catalysed by seryl-tRNA synthetase: CNX65_00585.
  L-Threonine => L-Threonyl-tRNA(Thr). ATP + L-Threonine + tRNA(Thr) <=> AMP + Diphosphate + L-Threonyl-tRNA(Thr) (R03663, EC 6.1.1.3). Catalysed by threonyl-tRNA synthetase: CNX65_10650.
  L-Tryptophan => L-Tryptophanyl-tRNA(Trp). ATP + L-Tryptophan + tRNA(Trp) <=> AMP + Diphosphate + L-Tryptophanyl-tRNA(Trp) (R03664, EC 6.1.1.2). Catalysed by tryptophanyl-tRNA synthetase: trpS (CNX65_31750), trpS (CNX65_03745).
  L-Valine => L-Valyl-tRNA(Val). ATP + L-Valine + tRNA(Val) <=> AMP + Diphosphate + L-Valyl-tRNA(Val) (R03665, EC 6.1.1.9). Catalysed by valyl-tRNA synthetase: CNX65_05815.
  L-Aspartate => L-Aspartyl-tRNA(Asp). tRNA(Asp) + L-Aspartate + ATP <=> L-Aspartyl-tRNA(Asp) + Diphosphate + AMP (R05577, EC 6.1.1.12). Catalysed by aspartyl-tRNA synthetase: CNX65_08580.
  L-Glutamate => L-Glutamyl-tRNA(Glu). tRNA(Glu) + L-Glutamate + ATP <=> L-Glutamyl-tRNA(Glu) + Diphosphate + AMP (R05578, EC 6.1.1.17). Catalysed by glutamyl-tRNA synthetase: CNX65_29565.
  L-Serine => L-Seryl-tRNA(Sec). ATP + L-Serine + tRNA(Sec) <=> AMP + Diphosphate + L-Seryl-tRNA(Sec) (R08218, EC 6.1.1.11). Catalysed by seryl-tRNA synthetase: CNX65_00585.

Other genes on the map
  CNX65_04730: tRNA-Ala [K14218]
  CNX65_03135: tRNA-Ala [K14218]
  CNX65_00050: tRNA-Ala [K14218]
  CNX65_00775: tRNA-Arg [K14219]
  CNX65_30340: tRNA-Arg [K14219]
  CNX65_02970: tRNA-Arg [K14219]
  CNX65_05575: tRNA-Arg [K14219]
  CNX65_06400: tRNA-Asn [K14220]
  CNX65_33500: tRNA-Asp [K14221]
  CNX65_10070: tRNA-Cys [K14222]
  CNX65_29555: tRNA-Gln [K14223]
  CNX65_03270: tRNA-Gln [K14223]
  CNX65_29545: tRNA-Glu [K14224]
  CNX65_29550: tRNA-Glu [K14224]
  CNX65_33505: tRNA-Glu [K14224]
  CNX65_00320: tRNA-Gly [K14225]
  CNX65_34395: tRNA-Gly [K14225]
  CNX65_10075: tRNA-Gly [K14225]
  CNX65_05740: tRNA-Gly [K14225]
  CNX65_05315: tRNA-His [K14226]
  CNX65_00045: tRNA-Ile [K14227]
  CNX65_00145: tRNA-Leu [K14228]
  CNX65_27665: tRNA-Leu [K14228]
  CNX65_03450: tRNA-Leu [K14228]
  CNX65_05170: tRNA-Leu [K14228]
  CNX65_15060: tRNA-Leu [K14228]
  CNX65_22590: tRNA-Leu [K14228]
  CNX65_15065: tRNA-Leu [K14228]
  CNX65_05300: tRNA-Lys [K14229]
  CNX65_33570: tRNA-Lys [K14229]
  CNX65_04630: tRNA-Met [K14230]
  CNX65_04640: tRNA-Met [K14230]
  CNX65_32635: tRNA-Met [K14230]
  CNX65_04635: tRNA-Met [K14230]
  CNX65_06390: tRNA-Met [K14230]
  CNX65_33495: tRNA-Phe [K14231]
  CNX65_05745: tRNA-Pro [K14232]
  CNX65_01095: tRNA-Pro [K14232]
  CNX65_08045: tRNA-Pro [K14232]
  CNX65_00770: tRNA-Ser [K14233]
  CNX65_00875: tRNA-Ser [K14233]
  CNX65_00895: tRNA-Ser [K14233]
  CNX65_00730: tRNA-Ser [K14233]
  CNX65_32640: tRNA-Thr [K14234]
  CNX65_01520: tRNA-Thr [K14234]
  CNX65_01915: tRNA-Thr [K14234]
  CNX65_32600: tRNA-Trp [K14235]
  CNX65_32790: tRNA-Tyr [K14236]
  CNX65_10065: tRNA-Val [K14237]
  CNX65_10100: tRNA-Val [K14237]
  CNX65_19335: tRNA-Val [K14237]
  CNX65_06610: tRNA-Val [K14237]

Compounds on the reference map, across all species
L-Glutamate; Glycine; L-Alanine; L-Lysine; L-Aspartate; L-Arginine; L-Glutamine; L-Serine; L-Methionine; L-Tryptophan; L-Phenylalanine; L-Tyrosine; L-Cysteine; Tetrahydrofolate; L-Leucine; L-Histidine; L-Proline; L-Asparagine; L-Valine; L-Threonine; 10-Formyltetrahydrofolate; L-Isoleucine; L-Alanyl-tRNA; O-Phospho-L-serine; L-Lysyl-tRNA; L-Leucyl-tRNA; L-Arginyl-tRNA(Arg); Glutaminyl-tRNA; Glycyl-tRNA(Gly); L-Methionyl-tRNA; L-Seryl-tRNA(Ser); L-Valyl-tRNA(Val); L-Prolyl-tRNA(Pro); L-Tyrosyl-tRNA(Tyr); L-Aspartyl-tRNA(Asp); L-Glutamyl-tRNA(Glu); L-Histidyl-tRNA(His); L-Threonyl-tRNA(Thr); L-Cysteinyl-tRNA(Cys); L-Isoleucyl-tRNA(Ile); N-Formylmethionyl-tRNA; L-Asparaginyl-tRNA(Asn); L-Phenylalanyl-tRNA(Phe); L-Tryptophanyl-tRNA(Trp); L-Glutamyl-tRNA(Gln); L-Aspartyl-tRNA(Asn); L-Seryl-tRNA(Sec); L-Selenocysteinyl-tRNA(Sec); L-Pyrrolysine; O-Phosphoseryl-tRNA(Sec); O-Phosphoseryl-tRNA(Cys); L-Pyrrolysyl-tRNA(Pyl)

This pathway is Aminoacyl-tRNA biosynthesis - Actinosynnema pretiosum.
KEGG pathway apre00970
Class: Genetic Information Processing > Translation

Related pathways
  Alanine, aspartate and glutamate metabolism; Glycine, serine and threonine metabolism; Cysteine and methionine metabolism; Valine, leucine and isoleucine biosynthesis; Lysine biosynthesis; Arginine and proline metabolism; Histidine metabolism; Tryptophan metabolism; Phenylalanine, tyrosine and tryptophan biosynthesis
